Glyoxylate and dicarboxylate metabolism - Geoglobus ahangari
KEGG pathway gah00630
Organism: Geoglobus ahangari (Prokaryotes > Archaea > Methanobacteriota > Geoglobus)
The steps and any description are KEGG's general ones. This genome's genes are matched to them by orthology.
Class: Metabolism > Carbohydrate metabolism

## Propanoyl-CoA metabolism, propanoyl-CoA => succinyl-CoA (module M00741, partly present)
Step 1: Propanoyl-CoA => (S)-Methylmalonyl-CoA. Reaction R01859. No gene is listed for this step.
Step 2: (S)-Methylmalonyl-CoA => (R)-Methylmalonyl-CoA. (R)-Methylmalonyl-CoA <=> (S)-Methylmalonyl-CoA (R02765, EC 5.1.99.1). Catalysed by methylmalonyl-CoA/ethylmalonyl-CoA epimerase: GAH_01581.
Step 3: (R)-Methylmalonyl-CoA <=> Succinyl-CoA (R00833, EC 5.4.99.2). Catalysed by methylmalonyl-CoA mutase, N-terminal domain: GAH_00590, GAH_01585; methylmalonyl-CoA mutase, C-terminal domain: GAH_00589, GAH_01580.

## Further reactions
  Acetyl-CoA => Acetoacetyl-CoA. 2 Acetyl-CoA <=> CoA + Acetoacetyl-CoA (R00238, EC 2.3.1.9). Catalysed by acetyl-CoA C-acetyltransferase: GAH_00292, GAH_00485, GAH_00625, GAH_00626, GAH_01327, GAH_01328, GAH_01886, GAH_02049.
  (R)-3-Hydroxybutanoyl-CoA => Crotonoyl-CoA. (R)-3-Hydroxybutanoyl-CoA <=> Crotonoyl-CoA + H2O (R03027, EC 4.2.1.55). Catalysed by 3-hydroxybutyryl-CoA dehydratase: GAH_01713.
  (2S)-Ethylmalonyl-CoA <=> (2R)-Ethylmalonyl-CoA (R09979, EC 5.1.99.1). Catalysed by methylmalonyl-CoA/ethylmalonyl-CoA epimerase: GAH_01581.
  D-Ribulose 1,5-bisphosphate => 2-Phosphoglycolate + 3-Phospho-D-glycerate. D-Ribulose 1,5-bisphosphate + Oxygen <=> 3-Phospho-D-glycerate + 2-Phosphoglycolate (R03140, EC 4.1.1.39). Catalysed by ribulose-bisphosphate carboxylase large chain: GAH_00737.
  2-Phosphoglycolate => Glycolate. 2-Phosphoglycolate + H2O <=> Glycolate + Orthophosphate (R01334, EC 3.1.3.18). Catalysed by phosphoglycolate phosphatase: GAH_01246.
  Glycolate + Oxygen <=> Glyoxylate + Hydrogen peroxide (R00475, EC 1.1.3.15). Catalysed by glycolate dehydrogenase FAD-linked subunit: GAH_00112, GAH_00497, GAH_00754.
  Glycine => L-Serine. 5,10-Methylenetetrahydrofolate + Glycine + H2O <=> Tetrahydrofolate + L-Serine (R00945, EC 2.1.2.1). Catalysed by glycine hydroxymethyltransferase: GAH_00806.
  Acetyl-CoA + Oxaloacetate <=> Citrate. Citrate + CoA <=> Acetyl-CoA + H2O + Oxaloacetate (R00351, EC 2.3.3.5). Catalysed by 2-methylcitrate synthase: GAH_00258.
  (S)-Malate <=> Oxaloacetate. (S)-Malate + NAD+ <=> Oxaloacetate + NADH + H+ (R00342, EC 1.1.1.37). Catalysed by malate dehydrogenase: GAH_00039.
  Formate <=> CO2. Formate + NAD+ <=> H+ + CO2 + NADH (R00519, EC 1.17.1.9). Catalysed by formate dehydrogenase subunit gamma: GAH_00911.
  Glycolate => Glyoxylate. Glycolate + Acceptor <=> Glyoxylate + Reduced acceptor (R00476, EC 1.1.99.14). Catalysed by glycolate dehydrogenase FAD-linked subunit: GAH_00112, GAH_00497, GAH_00754.
  L-Glutamate => L-Glutamine. ATP + L-Glutamate + Ammonia <=> ADP + Orthophosphate + L-Glutamine (R00253, EC 6.3.1.2). Catalysed by glutamine synthetase: GAH_01658.
  Acetate => Acetyl-CoA. ATP + Acetate + CoA <=> AMP + Diphosphate + Acetyl-CoA (R00235, EC 6.2.1.1). Catalysed by acetyl-CoA synthetase: GAH_01899.

## Modules complete in this genome
  Pentose bisphosphate pathway (nucleoside degradation), archaea, nucleoside/NMP => 3-PGA/glycerone phosphate (M00968)
